One subsystem of EMBL GEMs Halanaerobium saccharolyticum subsp saccharolyticum DSM 6643 type strain DSM 6643, a genome-scale metabolic model of Halanaerobium saccharolyticum subsp saccharolyticum DSM 6643 type strain DSM 6643: 7 reactions and 14 genes.
The model file names no subsystems; reactions are grouped by the subsystem or pathway that their identifiers have in BiGG, VMH, KEGG or MetaCyc, so a group may be only a fragment of its pathway.

reaction | equation | compartment | EC | gene rule | PMID
1,3-propanediol dehydrogenase | H+ + NADH + 3-Hydroxypropanal <=> NAD+ + 1,3-Propanediol | cytosol | 1.1.1.202 | WP_005487203.1 or WP_005487263.1 or WP_005487289.1 | -
Gamma-hydroxybutyrate dehydrogenase (NADPH) | H+ + NADPH + Succinic semialdehyde <=> Gamma-hydroxybutyrate + NADP+ | cytosol | 1.1.1.-, 1.1.1. | WP_005487903.1 | -
Isobutyryl-CoA mutase | Butanoyl-CoA <=> Isobutyryl-CoA | cytosol | 5.4.99.13 | WP_005489538.1 and WP_005489562.1 | -
Inositol 2-dehydrogenase | Myo-Inositol + NAD+ => H+ + NADH + 2-Inosose | cytosol | 1.1.1.18 | WP_005489440.1 or WP_005490148.1 | -
2-ketoglutarate ferredoxin oxidoreductase | 2-Oxoglutarate + CoA + Ferredoxin (oxidized form 4:2) => CO2 + H+ + Succinyl-CoA + Ferredoxin (reduced form 4:2) | cytosol | - | WP_005488344.1 and WP_005489560.1 and WP_005489561.1 and WP_040477117.1 | -
3-oxoacid CoA-transferase (Succinyl-CoA: acetoacetate) | Acetoacetate + Succinyl-CoA => Acetoacetyl-CoA + Succinate | cytosol | 2.8.3.5 | WP_005487239.1 | -
Pyruvate,phosphate dikinase. | ATP + Phosphate + Pyruvate => AMP + H+ + Phosphoenolpyruvate + Diphosphate | cytosol | 2.7.9.1 | WP_005487117.1 | -

Subsystem: Central Metabolism